Staphylococcus equorum C2014
============================

Carbohydrate-active enzymes of this genome, by CAZy family (locus or protein name [GenBank protein]).
Taxonomy ID: 246432
Lineage: cellular organisms; Bacteria; Bacillati; Bacillota; Bacilli; Caryophanales; Staphylococcaceae; Staphylococcus
Glycoside Hydrolases (GH) in 18 proteins; GlycosylTransferases (GT) in 22 proteins; Carbohydrate Esterases (CE) in 2 proteins; Carbohydrate-Binding Modules (CBM) in 4 proteins

GH1
  AVJ22_00645 [ANQ63255.1]
GH2
  AVJ22_12715 [ANQ65471.1]
GH13
  AVJ22_06490 [ANQ64338.1]
  AVJ22_00985 [ANQ63318.1]
GH25
  AVJ22_00525 [ANQ63233.1]
GH31
  AVJ22_01790 [ANQ63451.1]
GH32
  AVJ22_08720 [ANQ64730.1]
GH35
  AVJ22_13430 [ANQ65663.1]
GH43
  AVJ22_00095 [ANQ63152.1]
GH73
  AVJ22_07785 [ANQ64587.1]
  AVJ22_13105 [ANQ65543.1]
  AVJ22_03870 [ANQ63840.1]
  AVJ22_10000 [ANQ64960.1]
GH170
  AVJ22_10040 [ANQ64967.1]
GHnc
  AVJ22_08985 [ANQ64777.1]
  AVJ22_10615 [ANQ65077.1]
  AVJ22_12430 [ANQ65416.1]
  AVJ22_12440 [ANQ65418.1]
GT1
  AVJ22_13165 [ANQ65553.1]
GT2
  AVJ22_13840 [ANQ65730.1]
  AVJ22_00150 [ANQ63162.1]
  AVJ22_02530 [ANQ63590.1]
  AVJ22_12830 [ANQ65491.1]
  AVJ22_13040 [ANQ65531.1]
  AVJ22_02215 [ANQ63528.1]
  AVJ22_11090 [ANQ65163.1]
  AVJ22_12655 [ANQ65459.1]
  AVJ22_04420 [ANQ63945.1]
GT4
  AVJ22_06285 [ANQ64300.1]
  AVJ22_01540 [ANQ63405.1]
  AVJ22_10310 [ANQ65021.1]
GT26
  AVJ22_02195 [ANQ63526.1]
GT28
  AVJ22_03690 [ANQ63809.1]
  AVJ22_06110 [ANQ64265.1]
GT51
  AVJ22_08320 [ANQ64654.1]
  AVJ22_06245 [ANQ64292.1]
  AVJ22_07575 [ANQ64547.1]
GT119
  AVJ22_08930 [ANQ64767.1]
  AVJ22_04170 [ANQ63899.1]
  AVJ22_00335 [ANQ63197.1]
CE9
  AVJ22_02515 [ANQ63587.1]
  AVJ22_13455 [ANQ65668.1]
CBM50
  AVJ22_06390 [ANQ64320.1]
CBM50+CBM50
  AVJ22_02790 [ANQ63640.1]
CBM50+CBM50+CBM50
  AVJ22_00930 [ANQ63308.1]
  AVJ22_00560 [ANQ63240.1]